Photosynthesis > photophosphorylation > photosystem II > photosynthetic acclimation > non-photochemical quenching (NPQ) > qE/qZ-type quenching > pH-sensor protein (PsbS)
Lupinus albus, MapMan bin assignment (PLAZA 5.0)

Identifier: 1.1.1.5.3.1.1
Parent bin: Photosynthesis > photophosphorylation > photosystem II > photosynthetic acclimation > non-photochemical quenching (NPQ) > qE/qZ-type quenching

Genes assigned to this bin (1):
- Lalb_Chr11g0065911
